Organism: Chryseobacterium flavum. Proteins placed by automatic annotation (unreviewed entries).

Sub-pathway: spermidine from putrescine
Step 1 of 1: spermidine synthase (EC 2.5.1.16). Genes: speE (DRF59_02265, A0A3D9CSR2)
  S-adenosyl 3-(methylsulfanyl)propylamine + putrescine = S-methyl-5'-thioadenosine + spermidine + H(+) [RHEA:12721]

Pathway: spermidine biosynthesis (amine and polyamine biosynthesis) in Chryseobacterium flavum.
